# RNA biosynthesis > RNA polymerase II-dependent transcription > transcription elongation

Organism: Arabidopsis thaliana
Source: MapMan bin assignment (MapMan store resource 532)

RNA biosynthesis > RNA polymerase II-dependent transcription > transcription elongation > PAF1C transcription initiation and elongation complex (6):
- ELF7 (hydroxyproline-rich glycoprotein family protein)
- ELF8 (binding protein)
- PHP (PLANT HOMOLOGOUS TO PARAFIBROMIN)
- VIP3 (Transducin/WD40 repeat-like superfamily protein)
- VIP4 (leo1-like family protein)
- VIP5 (plus-3 domain-containing protein)

RNA biosynthesis > RNA polymerase II-dependent transcription > transcription elongation > ELONGATOR transcription elongation complex (7):
AT2G18410, ELO3, ABO1, DRL1, ELP2, ELO1, ELP6

RNA biosynthesis > RNA polymerase II-dependent transcription > transcription elongation > SPT4-SPT5 transcription elongation complex (4):
- AT2G34210 (Transcription elongation factor Spt5)
- AT5G08565 (Transcription initiation Spt4-like protein)
- GTA2 (global transcription factor group A2)
- SPT42 (SPT4 homolog 2)

RNA biosynthesis > RNA polymerase II-dependent transcription > transcription elongation > SPT6-IWS1 transcription elongation complex (4):
AT1G63210, GTB1, IWS1, IWS2

RNA biosynthesis > RNA polymerase II-dependent transcription > transcription elongation > regulatory protein (MINIYO) (1):
IYO

RNA biosynthesis > RNA polymerase II-dependent transcription > transcription elongation > TFIIs transcription elongation factor (1):
- TFIIS (transcript elongation factor IIS)

Identifier: 15.3.5
Parent bin: RNA biosynthesis > RNA polymerase II-dependent transcription
Child terms with annotated genes: RNA biosynthesis > RNA polymerase II-dependent transcription > transcription elongation > PAF1C transcription initiation and elongation complex (6); RNA biosynthesis > RNA polymerase II-dependent transcription > transcription elongation > ELONGATOR transcription elongation complex (7); RNA biosynthesis > RNA polymerase II-dependent transcription > transcription elongation > SPT4-SPT5 transcription elongation complex (4); RNA biosynthesis > RNA polymerase II-dependent transcription > transcription elongation > SPT6-IWS1 transcription elongation complex (4); RNA biosynthesis > RNA polymerase II-dependent transcription > transcription elongation > regulatory protein (MINIYO) (1); RNA biosynthesis > RNA polymerase II-dependent transcription > transcription elongation > TFIIs transcription elongation factor (1)
